A KEGG organism pathway
Organism: Abrus precatorius (Indian licorice) (Eukaryotes > Plants > Eudicots > Pea family)
Genes are placed on KEGG's reference pathway by orthology. The organism may not use every step.

Reaction sequence 1:
Step 1: Pyruvate + Thiamin diphosphate => 2-(alpha-Hydroxyethyl)thiamine diphosphate. Pyruvate + Thiamin diphosphate <=> 2-(alpha-Hydroxyethyl)thiamine diphosphate + CO2 (R00014, EC 1.2.4.1). Catalysed by pyruvate dehydrogenase E1 component subunit alpha: 113849317, 113857908, 113860732, 113868601; pyruvate dehydrogenase E1 component subunit beta: 113854439, 113861447, 113874253.
Step 2: 2-(alpha-Hydroxyethyl)thiamine diphosphate + Enzyme N6-(lipoyl)lysine <=> [Dihydrolipoyllysine-residue acetyltransferase] S-acetyldihydrolipoyllysine + Thiamin diphosphate (R03270, EC 1.2.4.1). Catalysed by pyruvate dehydrogenase E1 component subunit alpha: 113849317, 113857908, 113860732, 113868601; pyruvate dehydrogenase E1 component subunit beta: 113854439, 113861447, 113874253.
Step 3: [Dihydrolipoyllysine-residue acetyltransferase] S-acetyldihydrolipoyllysine => Acetyl-CoA + Enzyme N6-(dihydrolipoyl)lysine. Acetyl-CoA + Enzyme N6-(dihydrolipoyl)lysine <=> CoA + [Dihydrolipoyllysine-residue acetyltransferase] S-acetyldihydrolipoyllysine (R02569, EC 2.3.1.12). Catalysed by pyruvate dehydrogenase E2 component (dihydrolipoyllysine-residue acetyltransferase): 113849572, 113869051, 113871205, 113872426, 113872537.
* Alternative to steps 1-3: Pyruvate => Acetyl-CoA. Pyruvate + CoA + NAD+ <=> Acetyl-CoA + CO2 + NADH + H+ (R00209, EC 1.2.1.104). Catalysed by pyruvate dehydrogenase E1 component subunit alpha: 113849317, 113857908, 113860732, 113868601; pyruvate dehydrogenase E1 component subunit beta: 113854439, 113861447, 113874253; dihydrolipoyl dehydrogenase: 113847044, 113847447, 113852947; pyruvate dehydrogenase E2 component (dihydrolipoyllysine-residue acetyltransferase): 113849572, 113869051, 113871205, 113872426, 113872537.
Step 4: Enzyme N6-(dihydrolipoyl)lysine <=> Enzyme N6-(lipoyl)lysine. Enzyme N6-(dihydrolipoyl)lysine + NAD+ <=> Enzyme N6-(lipoyl)lysine + NADH + H+ (R07618, EC 1.8.1.4). Catalysed by dihydrolipoyl dehydrogenase: 113847044, 113847447, 113852947.

Reaction sequence 2:
Step 1: Octanoyl-[acp] => [Lipoyl-carrier protein E2]-N6-octanoyl-L-lysine. Octanoyl-[acp] + Lipoyl-carrier protein E2 <=> [Lipoyl-carrier protein E2]-N6-octanoyl-L-lysine + Acyl-carrier protein (R12427, EC 2.3.1.181). Catalysed by lipoyl(octanoyl) transferase: 113854895.
Step 2: [Lipoyl-carrier protein E2]-N6-octanoyl-L-lysine => Enzyme N6-(dihydrolipoyl)lysine. [Lipoyl-carrier protein E2]-N6-octanoyl-L-lysine + [Fe-S] cluster scaffold protein carrying a [4Fe-4S]2+ cluster + 2 S-Adenosyl-L-methionine + 2 Reduced [2Fe-2S] ferredoxin + 8 H+ <=> Enzyme N6-(dihydrolipoyl)lysine + [Fe-S] cluster scaffold protein + 2 Hydrogen sulfide + 4 Fe2+ + 2 L-Methionine + 2 5'-Deoxyadenosine + 2 Oxidized [2Fe-2S] ferredoxin (R12423, EC 2.8.1.8). Catalysed by lipoyl synthase: 113854569, 113872607.
Step 3: From the substrate of step 1: Octanoyl-[acp] => [Glycine cleavage system H]-N6-octanoyl-L-lysine. Octanoyl-[acp] + Glycine cleavage system H <=> [Glycine cleavage system H]-N6-octanoyl-L-lysine + Acyl-carrier protein (R12428, EC 2.3.1.181). Catalysed by lipoyl(octanoyl) transferase: 113854895; lipoyl(octanoyl) transferase 2: 113873378.
Step 4: [Glycine cleavage system H]-N6-octanoyl-L-lysine => Dihydrolipoylprotein. [Glycine cleavage system H]-N6-octanoyl-L-lysine + [Fe-S] cluster scaffold protein carrying a [4Fe-4S]2+ cluster + 2 S-Adenosyl-L-methionine + 2 Reduced [2Fe-2S] ferredoxin + 8 H+ <=> Dihydrolipoylprotein + [Fe-S] cluster scaffold protein + 2 Hydrogen sulfide + 4 Fe2+ + 2 L-Methionine + 2 5'-Deoxyadenosine + 2 Oxidized [2Fe-2S] ferredoxin (R12424, EC 2.8.1.8). Catalysed by lipoyl synthase: 113854569, 113872607.

Reaction sequence 3:
Step 1: Glycine + Lipoylprotein <=> [Protein]-S8-aminomethyldihydrolipoyllysine + CO2 (R03425, EC 1.4.4.2). Catalysed by glycine cleavage system P protein (glycine dehydrogenase): 113864701, 113874905.
Step 2: [Protein]-S8-aminomethyldihydrolipoyllysine + Tetrahydrofolate <=> Dihydrolipoylprotein + 5,10-Methylenetetrahydrofolate + Ammonia (R04125, EC 2.1.2.10). Catalysed by glycine cleavage system T protein (aminomethyltransferase): 113874925.
Step 3: Dihydrolipoylprotein <=> Lipoylprotein. Dihydrolipoylprotein + NAD+ <=> Lipoylprotein + NADH + H+ (R03815, EC 1.8.1.4). Catalysed by dihydrolipoyl dehydrogenase: 113847044, 113847447, 113852947.
Step 4: From the substrate of step 2: Glycine + Tetrahydrofolate => Ammonia + 5,10-Methylenetetrahydrofolate. Glycine + Tetrahydrofolate + NAD+ <=> 5,10-Methylenetetrahydrofolate + Ammonia + CO2 + NADH + H+ (R01221, EC 1.4.1.27). Catalysed by glycine cleavage system P protein (glycine dehydrogenase): 113864701, 113874905; dihydrolipoyl dehydrogenase: 113847044, 113847447, 113852947; glycine cleavage system T protein (aminomethyltransferase): 113874925; glycine cleavage system H protein: 113857938, 113858842, 113868740.

Further reactions:
* Links Enzyme N6-(dihydrolipoyl)lysine + 2-Methylpropanoyl-CoA and [Dihydrolipoyllysine-residue (2-methylpropanoyl)transferase] S-(2-methylpropanoyl)dihydrolipoyllysine. 2-Methylpropanoyl-CoA + Enzyme N6-(dihydrolipoyl)lysine <=> CoA + [Dihydrolipoyllysine-residue (2-methylpropanoyl)transferase] S-(2-methylpropanoyl)dihydrolipoyllysine (R02662, EC 2.3.1.168). Catalysed by 2-oxoisovalerate dehydrogenase E2 component (dihydrolipoyl transacylase): 113847331.
* Links Enzyme N6-(dihydrolipoyl)lysine + (S)-2-Methylbutanoyl-CoA and [Dihydrolipoyllysine-residue (2-methylpropanoyl)transferase] S-(2-methylbutanoyl)dihydrolipoyllysine. (S)-2-Methylbutanoyl-CoA + Enzyme N6-(dihydrolipoyl)lysine <=> CoA + [Dihydrolipoyllysine-residue (2-methylpropanoyl)transferase] S-(2-methylbutanoyl)dihydrolipoyllysine (R03174, EC 2.3.1.168). Catalysed by 2-oxoisovalerate dehydrogenase E2 component (dihydrolipoyl transacylase): 113847331.
* Links Enzyme N6-(dihydrolipoyl)lysine + 3-Methylbutanoyl-CoA and [Dihydrolipoyllysine-residue (2-methylpropanoyl)transferase] S-(3-methylbutanoyl)dihydrolipoyllysine. 3-Methylbutanoyl-CoA + Enzyme N6-(dihydrolipoyl)lysine <=> CoA + [Dihydrolipoyllysine-residue (2-methylpropanoyl)transferase] S-(3-methylbutanoyl)dihydrolipoyllysine (R04097, EC 2.3.1.168). Catalysed by 2-oxoisovalerate dehydrogenase E2 component (dihydrolipoyl transacylase): 113847331.
* 2-Oxoglutarate + Thiamin diphosphate => 3-Carboxy-1-hydroxypropyl-ThPP. 2-Oxoglutarate + Thiamin diphosphate <=> 3-Carboxy-1-hydroxypropyl-ThPP + CO2 (R00621, EC 1.2.4.2). Catalysed by 2-oxoglutarate dehydrogenase E1 component: 113862044, 113871489.
* 3-Carboxy-1-hydroxypropyl-ThPP + Enzyme N6-(lipoyl)lysine <=> [Dihydrolipoyllysine-residue succinyltransferase] S-succinyldihydrolipoyllysine + Thiamin diphosphate (R03316, EC 1.2.4.2). Catalysed by 2-oxoglutarate dehydrogenase E1 component: 113862044, 113871489.
* Links Thiamin diphosphate + 3-Methyl-2-oxobutanoic acid and 2-Methyl-1-hydroxypropyl-ThPP. 3-Methyl-2-oxobutanoic acid + Thiamin diphosphate <=> 2-Methyl-1-hydroxypropyl-ThPP + CO2 (R07599, EC 1.2.4.4). Catalysed by 2-oxoisovalerate dehydrogenase E1 component subunit alpha: 113847048, 113871198; 2-oxoisovalerate dehydrogenase E1 component subunit beta: 113860151.
* Links 2-Methyl-1-hydroxypropyl-ThPP + Enzyme N6-(lipoyl)lysine and Thiamin diphosphate + [Dihydrolipoyllysine-residue (2-methylpropanoyl)transferase] S-(2-methylpropanoyl)dihydrolipoyllysine. 2-Methyl-1-hydroxypropyl-ThPP + Enzyme N6-(lipoyl)lysine <=> [Dihydrolipoyllysine-residue (2-methylpropanoyl)transferase] S-(2-methylpropanoyl)dihydrolipoyllysine + Thiamin diphosphate (R07600, EC 1.2.4.4). Catalysed by 2-oxoisovalerate dehydrogenase E1 component subunit alpha: 113847048, 113871198; 2-oxoisovalerate dehydrogenase E1 component subunit beta: 113860151.
* Links Thiamin diphosphate + 4-Methyl-2-oxopentanoate and 3-Methyl-1-hydroxybutyl-ThPP. 4-Methyl-2-oxopentanoate + Thiamin diphosphate <=> 3-Methyl-1-hydroxybutyl-ThPP + CO2 (R07601, EC 1.2.4.4). Catalysed by 2-oxoisovalerate dehydrogenase E1 component subunit alpha: 113847048, 113871198; 2-oxoisovalerate dehydrogenase E1 component subunit beta: 113860151.
* Links 3-Methyl-1-hydroxybutyl-ThPP + Enzyme N6-(lipoyl)lysine and Thiamin diphosphate + [Dihydrolipoyllysine-residue (2-methylpropanoyl)transferase] S-(3-methylbutanoyl)dihydrolipoyllysine. 3-Methyl-1-hydroxybutyl-ThPP + Enzyme N6-(lipoyl)lysine <=> [Dihydrolipoyllysine-residue (2-methylpropanoyl)transferase] S-(3-methylbutanoyl)dihydrolipoyllysine + Thiamin diphosphate (R07602, EC 1.2.4.4). Catalysed by 2-oxoisovalerate dehydrogenase E1 component subunit alpha: 113847048, 113871198; 2-oxoisovalerate dehydrogenase E1 component subunit beta: 113860151.
* Links Thiamin diphosphate + (S)-3-Methyl-2-oxopentanoic acid and 2-Methyl-1-hydroxybutyl-ThPP. (S)-3-Methyl-2-oxopentanoic acid + Thiamin diphosphate <=> 2-Methyl-1-hydroxybutyl-ThPP + CO2 (R07603, EC 1.2.4.4). Catalysed by 2-oxoisovalerate dehydrogenase E1 component subunit alpha: 113847048, 113871198; 2-oxoisovalerate dehydrogenase E1 component subunit beta: 113860151.
* Links 2-Methyl-1-hydroxybutyl-ThPP + Enzyme N6-(lipoyl)lysine and Thiamin diphosphate + [Dihydrolipoyllysine-residue (2-methylpropanoyl)transferase] S-(2-methylbutanoyl)dihydrolipoyllysine. 2-Methyl-1-hydroxybutyl-ThPP + Enzyme N6-(lipoyl)lysine <=> [Dihydrolipoyllysine-residue (2-methylpropanoyl)transferase] S-(2-methylbutanoyl)dihydrolipoyllysine + Thiamin diphosphate (R07604, EC 1.2.4.4). Catalysed by 2-oxoisovalerate dehydrogenase E1 component subunit alpha: 113847048, 113871198; 2-oxoisovalerate dehydrogenase E1 component subunit beta: 113860151.
* [Dihydrolipoyllysine-residue succinyltransferase] S-glutaryldihydrolipoyllysine => Enzyme N6-(dihydrolipoyl)lysine + Glutaryl-CoA. Glutaryl-CoA + Enzyme N6-(dihydrolipoyl)lysine <=> CoA + [Dihydrolipoyllysine-residue succinyltransferase] S-glutaryldihydrolipoyllysine (R02571, EC 2.3.1.61). Catalysed by 2-oxoglutarate dehydrogenase E2 component (dihydrolipoamide succinyltransferase): 113846339.
* [Dihydrolipoyllysine-residue succinyltransferase] S-succinyldihydrolipoyllysine => Succinyl-CoA + Enzyme N6-(dihydrolipoyl)lysine. Succinyl-CoA + Enzyme N6-(dihydrolipoyl)lysine <=> CoA + [Dihydrolipoyllysine-residue succinyltransferase] S-succinyldihydrolipoyllysine (R02570, EC 2.3.1.61). Catalysed by 2-oxoglutarate dehydrogenase E2 component (dihydrolipoamide succinyltransferase): 113846339.

Name of this pathway: Lipoic acid metabolism - Abrus precatorius (Indian licorice)
KEGG pathway aprc00785
Class: Metabolism > Metabolism of cofactors and vitamins

Modules complete in this genome:
* Glycine cleavage system (M00621)
* Pyruvate oxidation, pyruvate => acetyl-CoA (M00307)
* Lipoic acid biosynthesis, plants and bacteria, octanoyl-ACP => dihydrolipoyl-E2/H (M00881)
* Lipoic acid biosynthesis, eukaryotes, octanoyl-ACP => dihydrolipoyl-H (M00882)
